MapMan bin: Amino acid metabolism > biosynthesis > pyruvate family > pyruvate-derived amino acids
Species: Salvia bowleyana
Database: MapMan bin assignment (PLAZA 5.0)
Identifier: 4.1.3.2
Parent bin: Amino acid metabolism > biosynthesis > pyruvate family
Child terms with annotated genes: Amino acid metabolism > biosynthesis > pyruvate family > pyruvate-derived amino acids > acetolactate synthase complex (1); Amino acid metabolism > biosynthesis > pyruvate family > pyruvate-derived amino acids > ketol-acid reductoisomerase (1); Amino acid metabolism > biosynthesis > pyruvate family > pyruvate-derived amino acids > valine/leucine/isoleucine aminotransferase (2); Amino acid metabolism > biosynthesis > pyruvate family > pyruvate-derived amino acids > leucine (8)

Amino acid metabolism > biosynthesis > pyruvate family > pyruvate-derived amino acids > acetolactate synthase complex (1):
SalBow3G0277

Amino acid metabolism > biosynthesis > pyruvate family > pyruvate-derived amino acids > ketol-acid reductoisomerase (1):
- SalBow7G2820

Amino acid metabolism > biosynthesis > pyruvate family > pyruvate-derived amino acids > valine/leucine/isoleucine aminotransferase (2):
SalBow3G2307, SalBow7G0230

Amino acid metabolism > biosynthesis > pyruvate family > pyruvate-derived amino acids > leucine (8):
- SalBow1G7183
- SalBow7G1960
- SalBow1G0783
- SalBow6G1227
- SalBow2G1480
- SalBow3G3468
- SalBow6G2448
- SalBow3G1186
